# Chromatin organisation > post-translational histone modification > histone deacetylation > HD1 histone deacetylase family > class-I histone deacetylase activities > SNL-HDA19 histone deacetylase complex > associated component HDC1/Rxt3

Organism: Lupinus albus
Source: MapMan bin assignment (PLAZA 5.0)

Genes assigned to this bin (3):
- Lalb_Chr06g0168741
- Lalb_Chr21g0311771
- Lalb_Chr02g0149761

Identifier: 12.3.2.1.1.2.5
Parent bin: Chromatin organisation > post-translational histone modification > histone deacetylation > HD1 histone deacetylase family > class-I histone deacetylase activities > SNL-HDA19 histone deacetylase complex
